Organism: Albidovulum inexpectatum. Proteins placed by automatic annotation (unreviewed entries).

Member: glucose-6-phosphate isomerase (EC 5.3.1.9). Genes: pgi (LV82_02367, A0A2S5JEX9)
  alpha-D-glucose 6-phosphate = beta-D-fructose 6-phosphate [RHEA:11816]
Member: triose-phosphate isomerase (EC 5.3.1.1). Genes: tpiA (LV82_00971, A0A2S5JKG6)
  D-glyceraldehyde 3-phosphate = dihydroxyacetone phosphate [RHEA:18585]
Member: phosphoenolpyruvate carboxykinase (ATP) (EC 4.1.1.49). Genes: pckA (LV82_00183, A0A2S5JL22)
  oxaloacetate + ATP = phosphoenolpyruvate + ADP + CO2 [RHEA:18617]
Member: pyruvate carboxylase (EC 6.4.1.1). Genes: LV82_01155 (A0A2S5JHW0)
  hydrogencarbonate + pyruvate + ATP = oxaloacetate + ADP + phosphate + H(+) [RHEA:20844]

Pathway: gluconeogenesis (carbohydrate biosynthesis) in Albidovulum inexpectatum.
